# Alanine, aspartate and glutamate metabolism - Lactobacillus gasseri ATCC 33323
KEGG pathway lga00250
Organism: Lactobacillus gasseri ATCC 33323 (Prokaryotes > Bacteria > Bacilli > Lactobacillus)
Genes are placed on KEGG's reference pathway by orthology. The organism may not use every step.
Class: Metabolism > Amino acid metabolism

Reactions:
Succinate semialdehyde => Succinate. Succinate semialdehyde + NAD+ + H2O <=> Succinate + NADH + H+ (R00713, EC 1.2.1.16). Catalysed by succinate-semialdehyde dehydrogenase / glutarate-semialdehyde dehydrogenase: LGAS_1626.
Succinate semialdehyde => Succinate. Succinate semialdehyde + NADP+ + H2O <=> Succinate + NADPH + H+ (R00714, EC 1.2.1.16, 1.2.1.79). Catalysed by succinate-semialdehyde dehydrogenase / glutarate-semialdehyde dehydrogenase: LGAS_1626.
L-Glutamate => L-Glutamine. ATP + L-Glutamate + Ammonia <=> ADP + Orthophosphate + L-Glutamine (R00253, EC 6.3.1.2). Catalysed by glutamine synthetase: LGAS_1379.
L-Glutamine => Ammonia + L-Glutamate. L-Glutamine + H2O <=> L-Glutamate + Ammonia (R00256, EC 3.5.1.2, 6.3.5.5). Catalysed by glutaminase: LGAS_0507; carbamoyl-phosphate synthase large subunit: LGAS_1012, LGAS_1087; carbamoyl-phosphate synthase small subunit: LGAS_1013, LGAS_1088.
L-Glutamine => Carbamoyl phosphate. 2 ATP + L-Glutamine + HCO3- + H2O <=> 2 ADP + Orthophosphate + L-Glutamate + Carbamoyl phosphate (R00575, EC 6.3.5.5). Catalysed by carbamoyl-phosphate synthase large subunit: LGAS_1012, LGAS_1087; carbamoyl-phosphate synthase small subunit: LGAS_1013, LGAS_1088.
L-Glutamine => D-Glucosamine 6-phosphate. L-Glutamine + D-Fructose 6-phosphate <=> L-Glutamate + D-Glucosamine 6-phosphate (R00768, EC 2.6.1.16). Catalysed by glutamine---fructose-6-phosphate transaminase (isomerizing): LGAS_0719.
L-Aspartate => L-Asparagine. ATP + L-Aspartate + Ammonia <=> AMP + Diphosphate + L-Asparagine (R00483, EC 6.3.1.1). Catalysed by aspartate--ammonia ligase: LGAS_1786.
L-Asparagine => L-Aspartate. L-Asparagine + H2O <=> L-Aspartate + Ammonia (R00485, EC 3.5.1.1). Catalysed by L-asparaginase: LGAS_0851.
L-Aspartate <=> D-Aspartate (R00491, EC 5.1.1.13). Catalysed by aspartate racemase: LGAS_1732.
L-Aspartate <=> L-Asparagine. ATP + L-Aspartate + L-Glutamine + H2O <=> AMP + Diphosphate + L-Asparagine + L-Glutamate (R00578, EC 6.3.5.4). Catalysed by asparagine synthase (glutamine-hydrolysing): LGAS_0135.
L-Aspartate => N6-(1,2-Dicarboxyethyl)-AMP. GTP + IMP + L-Aspartate <=> GDP + Orthophosphate + N6-(1,2-Dicarboxyethyl)-AMP (R01135, EC 6.3.4.4). Catalysed by adenylosuccinate synthase: LGAS_0390.
N6-(1,2-Dicarboxyethyl)-AMP => Fumarate. N6-(1,2-Dicarboxyethyl)-AMP <=> Fumarate + AMP (R01083, EC 4.3.2.2). Catalysed by adenylosuccinate lyase: LGAS_0391.
L-Aspartate => N-Carbamoyl-L-aspartate. Carbamoyl phosphate + L-Aspartate <=> Orthophosphate + N-Carbamoyl-L-aspartate (R01397, EC 2.1.3.2). Catalysed by aspartate carbamoyltransferase catalytic subunit: LGAS_1090.
